N(7)-methylguanine-tRNA biosynthesis in Stakelama tenebrarum

Class: tRNA modification. Proteins placed by automatic annotation (unreviewed entries).

Member: tRNA (guanine(46)-N(7))-methyltransferase (EC 2.1.1.33). Genes: trmB (G5C33_03825, A0A6G6Y2G3)
  guanosine(46) in tRNA + S-adenosyl-L-methionine = N(7)-methylguanosine(46) in tRNA + S-adenosyl-L-homocysteine [RHEA:42708]
